EMBL GEMs Niabella aurantiaca DSM 17617: 4 hydroxyphenylacetate catabolism
Organism: Niabella aurantiaca DSM 17617
5 reactions and 2 genes.
The model file names no subsystems; reactions are grouped by the subsystem or pathway that their identifiers have in BiGG, VMH, KEGG or MetaCyc, so a group may be only a fragment of its pathway.

1. 4 hydroxyphenylacetate 3 monooxygenase FADH2, EC 1.14.14.9
   FADH2 + O2 + 4-Hydroxyphenylacetate => FAD + H2O + 3-4-Dihydroxyphenylacetate  (cytosol)

2. 3 4 dihydroxyphenylacetate 2 3 dioxygenase, EC 1.13.11.15
   O2 + 3-4-Dihydroxyphenylacetate => H+ + 2-Hydroxy-5-carboxymethylmuconate-Semialdehyde  (cytosol)

3. 4 carboxy 2 hydroxymuconate 6 semialdehyde dehydrogenase, EC 1.2.1.60
   H2O + NAD+ + 2-Hydroxy-5-carboxymethylmuconate-Semialdehyde => 2 H+ + NADH + 5-Carboxymethyl-2-hydroxymuconate  (cytosol)

4. 5 carboxymethyl 2 hydroxymuconate delta isomerase, EC 5.3.3.10
   5-Carboxymethyl-2-hydroxymuconate => 5-Carboxy-2-oxohept-3-enedioate  (cytosol)
   Genes: WP_018628950.1

5. 5 carboxy 2 oxohept 3 enedioate decarboxylation
   H+ + 5-Carboxy-2-oxohept-3-enedioate => CO2 + 2-Hydroxyhepta-2-4-dienedioate  (cytosol)
   Genes: WP_018629390.1